L-proline degradation into L-glutamate in Salimicrobium jeotgali

Class: Amino-acid degradation. Proteins placed by automatic annotation (unreviewed entries).

Sub-pathway: L-glutamate from L-proline
Step 1 of 2: proline dehydrogenase (EC 1.5.5.2). Genes: MJ3_03477 (K2GDX1)
  L-proline + a quinone = (S)-1-pyrroline-5-carboxylate + a quinol + H(+) [RHEA:23784]
